# Protein biosynthesis > ribosome biogenesis > small ribosomal subunit (SSU) > SSU proteome > component RPSa

Organism: Eragrostis curvula
Source: MapMan bin assignment (PLAZA 5.0)

Genes assigned to this bin (3):
- EJB05_06189
- EJB05_07802
- EJB05_11248

Identifier: 17.1.3.1.1
Parent bin: Protein biosynthesis > ribosome biogenesis > small ribosomal subunit (SSU) > SSU proteome
